Afu_draft (panAsp-GEM): Alkaloid biosynthesis II
Organism: Aspergillus fumigatus
3 reactions and 5 genes.
The model file names no subsystems; reactions are grouped by the subsystem or pathway that their identifiers have in BiGG, VMH, KEGG or MetaCyc, so a group may be only a fragment of its pathway.

reaction | equation | compartment | EC | gene rule | PMID
R75: primary-amine oxidase | NH3 + H2O2 + 1-Methyl-delta(1)-pyrrolinium => oxygen + N-methylputrescine | nucleus | 1.4.3.21 | cluster_197 or cluster_3135 or cluster_3306 or cluster_3406 or cluster_3474 | -
R76: primary-amine oxidase | NH3 + H2O2 + 1-Methyl-delta(1)-pyrrolinium => oxygen + N-methylputrescine | cytoplasm | 1.4.3.21 | cluster_197 or cluster_3135 or cluster_3306 or cluster_3406 or cluster_3474 | -
R77: primary-amine oxidase | H2O2 + NH3 + 1-Methyl-delta(1)-pyrrolinium => oxygen + N-methylputrescine | peroxisome | 1.4.3.21 | cluster_197 or cluster_3135 or cluster_3306 or cluster_3406 or cluster_3474 | -

Genes: cluster_197, cluster_3135, cluster_3306, cluster_3406, cluster_3474